# Streptomyces galilaeus L8

Carbohydrate-active enzymes of this genome, by CAZy family (locus or protein name [GenBank protein]).
Taxonomy ID: 33899
Lineage: cellular organisms; Bacteria; Bacillati; Actinomycetota; Actinomycetes; Kitasatosporales; Streptomycetaceae; Streptomyces
Glycoside Hydrolases (GH) in 225 proteins; GlycosylTransferases (GT) in 58 proteins; Polysaccharide Lyases (PL) in 15 proteins; Carbohydrate Esterases (CE) in 18 proteins; Auxiliary Activitys (AA) in 3 proteins; Carbohydrate-Binding Modules (CBM) in 99 proteins

GH1 (5): ACQ86D_00435 [XUL85339.1]; ACQ86D_00450 [XUL85342.1]; ACQ86D_16255 [XUL88032.1]; ACQ86D_42205 [XUL92395.1]; ACQ86D_00440 [XUL85340.1]
GH2 (4): ACQ86D_04960 [XUL86131.1]; ACQ86D_42470 [XUL92442.1]; ACQ86D_46795 [XUL93184.1]; ACQ86D_39940 [XUL92016.1]
GH3 (5): ACQ86D_01230 [XUL85474.1]; ACQ86D_49530 [XUL93677.1]; ACQ86D_39160 [XUL91889.1]; ACQ86D_39145 [XUL91886.1]; ACQ86D_17745 [XUL88277.1]
GH3+CBM92+CBM6 (1): ACQ86D_19115 [XUL88501.1]
GH4 (2): ACQ86D_17155 [XUL88180.1]; ACQ86D_42505 [XUL92446.1]
GH5 (4): ACQ86D_04735 [XUL86088.1]; ACQ86D_01890 [XUL85583.1]; ACQ86D_39150 [XUL91887.1]; ACQ86D_06220 [XUL86345.1]
GH6 (3): ACQ86D_34805 [XUL91159.1]; ACQ86D_09105 [XUL94080.1]; ACQ86D_12655 [XUL87431.1]
GH9 (1): ACQ86D_42810 [XUL92499.1]
GH10 (1): ACQ86D_08570 [XUL86750.1]
GH10+CBM2 (1): ACQ86D_30825 [XUL90481.1]
GH11 (1): ACQ86D_32740 [XUL90807.1]
GH12 (2): ACQ86D_36695 [XUL91467.1]; ACQ86D_36670 [XUL91463.1]
GH13 (7): ACQ86D_39520 (TreY) [XUL91947.1]; ACQ86D_35020 (TreS) [XUL91190.1]; ACQ86D_24210 [XUL89363.1]; ACQ86D_42650 [XUL92472.1]; ACQ86D_06590 [XUL86401.1]; ACQ86D_50995 [XUL93927.1]; ACQ86D_14135 [XUL87675.1]
GH13+CBM41+CBM41+CBM48+GH13 (1): ACQ86D_14105 (PulA) [XUL87669.1]
GH15 (4): ACQ86D_04205 [XUL85996.1]; ACQ86D_11565 [XUL87245.1]; ACQ86D_06895 [XUL86456.1]; ACQ86D_11220 [XUL87192.1]
GH16 (1): ACQ86D_34320 [XUL91084.1]
GH16+CBM13 (1): ACQ86D_05180 [XUL86172.1]
GH16+CBM56 (1): ACQ86D_01080 [XUL85449.1]
GH16+CBM6 (1): ACQ86D_42395 [XUL92428.1]
GH18 (5): ACQ86D_42755 [XUL92491.1]; ACQ86D_34315 [XUL91083.1]; ACQ86D_20565 [XUL88744.1]; ACQ86D_16065 [XUL87996.1]; ACQ86D_50480 [XUL93833.1]
GH18+CBM16 (1): ACQ86D_49040 [XUL93594.1]
GH18+CBM5 (1): ACQ86D_49090 [XUL93601.1]
GH20 (5): ACQ86D_06270 [XUL86354.1]; ACQ86D_18950 [XUL88473.1]; ACQ86D_17955 [XUL94158.1]; ACQ86D_42830 [XUL92503.1]; ACQ86D_31480 (fragment) [XUL94280.1]
GH23 (1): ACQ86D_26890 [XUL94241.1]
GH25 (6): ACQ86D_34175 [XUL91061.1]; ACQ86D_35210 [XUL91221.1]; ACQ86D_49830 [XUL94455.1]; ACQ86D_11645 [XUL87261.1]; ACQ86D_33800 [XUL90989.1]; ACQ86D_48470 [XUL93490.1]
GH26 (1): ACQ86D_19690 (fragment) [XUL94175.1]
GH27 (1): ACQ86D_02960 [XUL85778.1]
GH27+CBM108 (2): ACQ86D_01210 [XUL85472.1]; ACQ86D_38575 [XUL91785.1]
GH27+CBM13 (1): ACQ86D_44330 [XUL92752.1]
GH27+CBM35 (1): ACQ86D_41000 [XUL92184.1]
GH27+CBM35+CBM13 (1): ACQ86D_04705 [XUL86083.1]
GH28 (3): ACQ86D_44940 (fragment) [XUL94414.1]; ACQ86D_44290 [XUL92744.1]; ACQ86D_06850 [XUL86447.1]
GH28+GH29+CBM32+GH27 (1): ACQ86D_41765 [XUL92319.1]
GH29 (4): ACQ86D_06265 [XUL86353.1]; ACQ86D_42515 [XUL92447.1]; ACQ86D_48555 [XUL93507.1]; ACQ86D_50545 [XUL93846.1]
GH30 (1): ACQ86D_18425 [XUL88387.1]
GH30+CBM13 (1): ACQ86D_35705 [XUL91304.1]
GH31 (2): ACQ86D_19105 (YicI) [XUL88500.1]; ACQ86D_08800 [XUL86787.1]
GH32 (4): ACQ86D_01780 [XUL85565.1]; ACQ86D_50970 [XUL93922.1]; ACQ86D_00430 [XUL85338.1]; ACQ86D_01800 [XUL85568.1]
GH33 (2): ACQ86D_41810 [XUL92325.1]; ACQ86D_14310 [XUL87703.1]
GH35 (2): ACQ86D_12875 [XUL87468.1]; ACQ86D_15480 [XUL87902.1]
GH35+CBM51 (1): ACQ86D_49910 [XUL93735.1]
GH36 (3): ACQ86D_04285 [XUL86010.1]; ACQ86D_40965 [XUL92179.1]; ACQ86D_50660 (fragment) [XUL93865.1]
GH38 (3): ACQ86D_06210 [XUL86343.1]; ACQ86D_02885 (fragment) [XUL85767.1]; ACQ86D_02890 (fragment) [XUL85768.1]
GH39 (1): ACQ86D_10885 [XUL87137.1]
GH39+CBM13 (1): ACQ86D_50350 [XUL93807.1]
GH39+CBMnc (1): ACQ86D_01770 [XUL85564.1]
GH42 (5): ACQ86D_49525 (fragment) [XUL93676.1]; ACQ86D_03965 [XUL85955.1]; ACQ86D_20385 [XUL88712.1]; ACQ86D_49520 (fragment) [XUL93675.1]; ACQ86D_48750 [XUL93539.1]
GH43 (5): ACQ86D_06975 [XUL86471.1]; ACQ86D_15490 [XUL87904.1]; ACQ86D_39835 [XUL91998.1]; ACQ86D_05545 [XUL86228.1]; ACQ86D_05565 [XUL94479.1]
GH43+CBM13 (1): ACQ86D_39840 [XUL91999.1]
GH43+CBM42 (2): ACQ86D_05585 [XUL86234.1]; ACQ86D_05875 [XUL86282.1]
GH43+CBM91 (4): ACQ86D_49515 [XUL93674.1]; ACQ86D_39770 [XUL91988.1]; ACQ86D_08575 [XUL86751.1]; ACQ86D_04335 [XUL86017.1]
GH43+GH43 (1): ACQ86D_11905 [XUL87306.1]
GH46 (2): ACQ86D_03105 [XUL85806.1]; ACQ86D_12975 [XUL87488.1]
GH51 (3): ACQ86D_15485 [XUL87903.1]; ACQ86D_05525 (fragment) [XUL94045.1]; ACQ86D_09910 [XUL86973.1]
GH53 (2): ACQ86D_42075 [XUL92370.1]; ACQ86D_20390 [XUL88713.1]
GH54+CBM13 (1): ACQ86D_05620 [XUL86239.1]
GH54+CBM42 (1): ACQ86D_14715 [XUL87770.1]
GH55 (1): ACQ86D_42185 [XUL92392.1]
GH59+CBM13+CBM13 (1): ACQ86D_46555 [XUL93143.1]
GH63 (1): ACQ86D_50375 [XUL93812.1]
GH64 (2): ACQ86D_48255 [XUL93452.1]; ACQ86D_48325 [XUL93462.1]
GH65+CBM32 (1): ACQ86D_32785 [XUL90815.1]
GH74+CBM2 (1): ACQ86D_41710 [XUL92310.1]
GH75 (2): ACQ86D_46325 [XUL93105.1]; ACQ86D_41745 [XUL92315.1]
GH76 (3): ACQ86D_44325 [XUL92751.1]; ACQ86D_44335 [XUL92753.1]; ACQ86D_42800 [XUL92497.1]
GH77 (1): ACQ86D_17055 (MalQ) [XUL88162.1]
GH78 (4): ACQ86D_05605 [XUL86236.1]; ACQ86D_42805 [XUL92498.1]; ACQ86D_05405 [XUL86209.1]; ACQ86D_02245 [XUL85649.1]
GH85 (1): ACQ86D_06215 [XUL86344.1]
GH87+CBM32 (1): ACQ86D_42655 [XUL92473.1]
GH87+CBM32+CBM32 (1): ACQ86D_06985 (fragment) [XUL86473.1]
GH87+CBM6+CBM32 (1): ACQ86D_06990 [XUL86474.1]
GH92 (4): ACQ86D_06385 [XUL86374.1]; ACQ86D_49905 [XUL93734.1]; ACQ86D_03070 (fragment) [XUL85799.1]; ACQ86D_48330 [XUL93463.1]
GH92+CBM13 (1): ACQ86D_50515 [XUL93840.1]
GH93+CBM13 (1): ACQ86D_03970 [XUL85956.1]
GH95 (4): ACQ86D_47320 [XUL93274.1]; ACQ86D_40720 [XUL92143.1]; ACQ86D_40980 [XUL94379.1]; ACQ86D_01205 [XUL85471.1]
GH105 (1): ACQ86D_41755 [XUL92317.1]
GH106 (1): ACQ86D_03160 [XUL85816.1]
GH110 (1): ACQ86D_08150 [XUL86684.1]
GH113 (2): ACQ86D_12980 [XUL87489.1]; ACQ86D_19705 [XUL88594.1]
GH114 (1): ACQ86D_01085 [XUL85450.1]
GH115 (1): ACQ86D_19955 [XUL88639.1]
GH125 (1): ACQ86D_44300 [XUL92746.1]
GH127 (1): ACQ86D_01750 [XUL85560.1]
GH128 (1): ACQ86D_39095 [XUL91877.1]
GH136 (2): ACQ86D_05570 (fragment) [XUL86231.1]; ACQ86D_05625 [XUL86240.1]
GH140 (1): ACQ86D_49535 [XUL93678.1]
GH141 (1): ACQ86D_50570 (fragment) [XUL93850.1]
GH141+CBM32 (1): ACQ86D_05655 [XUL86246.1]
GH141+CBM47+CBM13 (1): ACQ86D_50230 [XUL93790.1]
GH146 (1): ACQ86D_47075 [XUL93232.1]
GH146+CBM13+CBMnc (1): ACQ86D_05590 [XUL94046.1]
GH152 (2): ACQ86D_39100 [XUL91878.1]; ACQ86D_39090 [XUL91876.1]
GH154 (1): ACQ86D_39860 [XUL92003.1]
GH171 (1): ACQ86D_10645 [XUL87095.1]
GH176 (1): ACQ86D_37385 [XUL91574.1]
GH178 (1): ACQ86D_14785 [XUL87782.1]
GH184 (1): ACQ86D_52005 [XUL94557.1]
GH193 (1): ACQ86D_00445 [XUL85341.1]
GH195+CBM32 (1): ACQ86D_06980 [XUL86472.1]
GHnc (11): ACQ86D_50415 [XUL93820.1]; ACQ86D_12750 [XUL87447.1]; ACQ86D_20355 [XUL88706.1]; ACQ86D_48615 [XUL93516.1]; ACQ86D_11390 [XUL87215.1]; ACQ86D_33280 [XUL90902.1]; ACQ86D_42070 [XUL92369.1]; ACQ86D_17400 [XUL88221.1]; ACQ86D_46675 [XUL93164.1]; ACQ86D_30060 [XUL90356.1]; ACQ86D_14895 [XUL87802.1]
GHnc+CBM50 (1): ACQ86D_30485 [XUL90424.1]
GT1 (3): ACQ86D_39220 [XUL91897.1]; ACQ86D_46220 [XUL93087.1]; ACQ86D_16345 [XUL88048.1]
GT2 (24): ACQ86D_19195 [XUL88514.1]; ACQ86D_32125 [XUL90701.1]; ACQ86D_10865 [XUL87133.1]; ACQ86D_43680 [XUL92640.1]; ACQ86D_12990 [XUL94114.1]; ACQ86D_08080 [XUL94067.1]; ACQ86D_06940 [XUL86464.1]; ACQ86D_19510 [XUL88561.1]; ACQ86D_18325 [XUL88369.1]; ACQ86D_08970 [XUL86815.1]; ACQ86D_04770 [XUL86094.1]; ACQ86D_19695 [XUL88592.1]; ACQ86D_32115 [XUL90699.1]; ACQ86D_50830 (MftF) [XUL93897.1]; ACQ86D_19200 [XUL88515.1]; ACQ86D_23980 [XUL89321.1]; ACQ86D_03740 (MftF) [XUL85914.1]; ACQ86D_21250 [XUL88865.1]; ACQ86D_25690 [XUL89608.1]; ACQ86D_45915 [XUL93033.1]; ACQ86D_22765 [XUL89109.1]; ACQ86D_34795 [XUL94318.1]; ACQ86D_16695 [XUL88106.1]; ACQ86D_24470 [XUL89409.1]
GT2+GT2 (1): ACQ86D_38715 [XUL91808.1]
GT4 (8): ACQ86D_11240 [XUL87196.1]; ACQ86D_14795 [XUL87784.1]; ACQ86D_06400 (GlgA) [XUL86376.1]; ACQ86D_06905 [XUL86458.1]; ACQ86D_13580 [XUL87586.1]; ACQ86D_33265 [XUL90899.1]; ACQ86D_16940 [XUL94150.1]; ACQ86D_17385 [XUL88218.1]
GT28 (2): ACQ86D_00240 [XUL85310.1]; ACQ86D_47780 [XUL93361.1]
GT35 (1): ACQ86D_35035 [XUL91192.1]
GT39 (1): ACQ86D_38885 [XUL91840.1]
GT51 (5): ACQ86D_22270 [XUL89023.1]; ACQ86D_32495 [XUL90762.1]; ACQ86D_25145 [XUL94228.1]; ACQ86D_07340 [XUL86538.1]; ACQ86D_15105 [XUL87838.1]
GT81 (1): ACQ86D_28470 [XUL90085.1]
GT87 (2): ACQ86D_14960 [XUL87813.1]; ACQ86D_46020 [XUL93051.1]
GT119 (3): ACQ86D_34255 [XUL91075.1]; ACQ86D_16720 (RodA) [XUL88111.1]; ACQ86D_13320 (FtsW) [XUL87544.1]
GTnc (5): ACQ86D_10870 [XUL87134.1]; ACQ86D_15870 [XUL87964.1]; ACQ86D_11055 [XUL87165.1]; ACQ86D_06925 [XUL86461.1]; ACQ86D_21935 [XUL88968.1]
PL1 (2): ACQ86D_24380 [XUL89392.1]; ACQ86D_11945 [XUL87312.1]
PL3 (1): ACQ86D_44440 [XUL92773.1]
PL4 (2): ACQ86D_11860 [XUL87298.1]; ACQ86D_39850 [XUL92001.1]
PL7 (1): ACQ86D_20150 [XUL88672.1]
PL9 (3): ACQ86D_44950 [XUL92861.1]; ACQ86D_11930 [XUL87310.1]; ACQ86D_11900 [XUL87305.1]
PL11 (1): ACQ86D_41705 [XUL92309.1]
PL12 (1): ACQ86D_43630 [XUL92633.1]
PL26 (1): ACQ86D_09590 [XUL86920.1]
PL29 (1): ACQ86D_27375 (fragment) [XUL89886.1]
PL38 (1): ACQ86D_09090 [XUL94079.1]
PL42 (1): ACQ86D_05345 [XUL86199.1]
CE1+CBM2 (1): ACQ86D_44450 [XUL92774.1]
CE4 (4): ACQ86D_45770 [XUL93006.1]; ACQ86D_32745 [XUL90808.1]; ACQ86D_06050 [XUL86314.1]; ACQ86D_40230 [XUL94368.1]
CE4+GT2 (2): ACQ86D_19065 [XUL88494.1]; ACQ86D_20555 [XUL88742.1]
CE5 (1): ACQ86D_44260 [XUL92739.1]
CE7 (2): ACQ86D_40975 [XUL92181.1]; ACQ86D_46245 [XUL93091.1]
CE8 (3): ACQ86D_39845 [XUL92000.1]; ACQ86D_11935 [XUL94106.1]; ACQ86D_11940 [XUL87311.1]
CE9 (1): ACQ86D_28440 (NagA) [XUL90081.1]
CE12 (2): ACQ86D_39855 [XUL92002.1]; ACQ86D_11950 [XUL87313.1]
CE14 (2): ACQ86D_33000 (MshB) (fragment) [XUL94300.1]; ACQ86D_32095 (McA) [XUL94293.1]
AA10 (3): ACQ86D_39425 [XUL91931.1]; ACQ86D_10930 [XUL87146.1]; ACQ86D_18300 [XUL88365.1]
CBM2 (2): ACQ86D_39985 [XUL92023.1]; ACQ86D_44935 [XUL92860.1]
CBM2+GH18 (3): ACQ86D_50485 [XUL93834.1]; ACQ86D_34635 [XUL91131.1]; ACQ86D_18140 [XUL88341.1]
CBM2+GH5 (1): ACQ86D_41720 [XUL92311.1]
CBM2+GH6 (1): ACQ86D_41725 [XUL92312.1]
CBM3+GHnc (1): ACQ86D_42825 [XUL92502.1]
CBM11+GH3 (1): ACQ86D_35710 [XUL91305.1]
CBM12+GH19 (1): ACQ86D_41985 [XUL92354.1]
CBM13 (7): ACQ86D_38525 [XUL91777.1]; ACQ86D_47350 [XUL93279.1]; ACQ86D_03445 [XUL85859.1]; ACQ86D_08090 [XUL86672.1]; ACQ86D_50380 [XUL93813.1]; ACQ86D_06315 [XUL86363.1]; ACQ86D_28560 [XUL90103.1]
CBM13+GH18 (1): ACQ86D_03435 [XUL85857.1]
CBM13+GH55 (1): ACQ86D_03440 [XUL85858.1]
CBM16 (1): ACQ86D_04320 [XUL86014.1]
CBM16+CBM16 (1): ACQ86D_23995 (fragment) [XUL89324.1]
CBM16+GH18 (3): ACQ86D_36600 [XUL94339.1]; ACQ86D_32300 [XUL90729.1]; ACQ86D_42525 [XUL92449.1]
CBM32 (1): ACQ86D_05660 (fragment) [XUL86247.1]
CBM32+CBM13+GH29 (1): ACQ86D_50225 [XUL93789.1]
CBM32+CBM32+CBM32+GH2 (1): ACQ86D_02965 [XUL85779.1]
CBM32+CBM32+CBM32+GH87 (1): ACQ86D_44210 [XUL92729.1]
CBM32+CBM32+GH16 (1): ACQ86D_42210 [XUL92396.1]
CBM32+GH64 (1): ACQ86D_44205 [XUL92728.1]
CBM32+GH92+CBM32 (1): ACQ86D_38610 [XUL91789.1]
CBM35 (2): ACQ86D_41770 [XUL92320.1]; ACQ86D_28430 [XUL94253.1]
CBM35+CBM35+GH31 (1): ACQ86D_44930 [XUL94413.1]
CBM42 (2): ACQ86D_12180 [XUL87349.1]; ACQ86D_04355 [XUL86021.1]
CBM48+GH13 (4): ACQ86D_06540 (GlgX) [XUL86394.1]; ACQ86D_35140 (GlgX) [XUL91210.1]; ACQ86D_47510 (GlgX) [XUL93308.1]; ACQ86D_47480 (GlgB) [XUL93304.1]
CBM50 (3): ACQ86D_43390 [XUL92595.1]; ACQ86D_20985 [XUL88821.1]; ACQ86D_30480 [XUL90423.1]
CBM63 (2): ACQ86D_50280 [XUL93798.1]; ACQ86D_02810 [XUL85755.1]
CBM96 (1): ACQ86D_40450 [XUL92099.1]
CBMnc (5): ACQ86D_08290 [XUL86705.1]; ACQ86D_50505 [XUL93838.1]; ACQ86D_05000 [XUL86138.1]; ACQ86D_04905 [XUL86121.1]; ACQ86D_19630 [XUL88581.1]